(R)-mevalonate biosynthesis in Paecilomyces variotii

Class: Metabolic intermediate biosynthesis. Proteins placed by automatic annotation (unreviewed entries).

Sub-pathway: (R)-mevalonate from acetyl-CoA
Step 3 of 3: hydroxymethylglutaryl-CoA reductase (NADPH) (EC 1.1.1.34). Genes: C8Q69DRAFT_283794 (A0A443HTP2)
  (R)-mevalonate + 2 NADP(+) + CoA = (3S)-3-hydroxy-3-methylglutaryl-CoA + 2 NADPH + 2 H(+) [RHEA:15989]
